Protoporphyrin-IX biosynthesis in [Mannheimia] succiniciproducens MBEL55E

Class: Porphyrin-containing compound metabolism. Proteins placed by automatic annotation (unreviewed entries).

Sub-pathway: coproporphyrinogen-III from 5-aminolevulinate
Step 1 of 4: porphobilinogen synthase (EC 4.2.1.24). Genes: hemB (MS0503, Q65VA0)
  2 5-aminolevulinate = porphobilinogen + 2 H2O + H(+) [RHEA:24064]
Step 3 of 4: uroporphyrinogen-III synthase (EC 4.2.1.75). Genes: hemD (MS0275, Q65VX8)
  hydroxymethylbilane = uroporphyrinogen III + H2O [RHEA:18965]

Sub-pathway: protoporphyrinogen-IX from coproporphyrinogen-III (AdoMet route)
Step 1 of 1: coproporphyrinogen dehydrogenase (EC 1.3.98.3). Genes: hemN (MS0228, Q65W25)
  coproporphyrinogen III + 2 S-adenosyl-L-methionine = protoporphyrinogen IX + 2 5'-deoxyadenosine + 2 L-methionine + 2 CO2 [RHEA:15425]

Sub-pathway: protoporphyrin-IX from protoporphyrinogen-IX
Step 1 of 1: protoporphyrinogen IX dehydrogenase (quinone) (EC 1.3.5.3). Genes: fldA (MS0176, Q65W77)
  protoporphyrinogen IX + 3 a ubiquinone = protoporphyrin IX + 3 a ubiquinol [RHEA:63936]
  protoporphyrinogen IX + 3 a menaquinone = protoporphyrin IX + 3 a menaquinol [RHEA:27409]
  protoporphyrinogen IX + 3 a quinone = protoporphyrin IX + 3 a quinol [RHEA:65032]
